Organism: Elaeis guineensis
Source: MapMan bin assignment (PLAZA 5.0)

Genes assigned to this bin (1):
- p5.00_sc00001_p0898

MapMan bin: Cell cycle organisation > DNA replication > preinitiation > origin recognition complex > component ORC2
Identifier: 13.2.1.1.2
Parent bin: Cell cycle organisation > DNA replication > preinitiation > origin recognition complex
